144184.3 (emmamglass/ProbioticsAndWomensHealth): Sulfur metabolism
Organism: Corynebacterium afermentans subsp. lipophilum
5 reactions and 10 genes.
The model file names no subsystems; reactions are grouped by the subsystem or pathway that their identifiers have in BiGG, VMH, KEGG or MetaCyc, so a group may be only a fragment of its pathway.
The model names genes by KEGG entries, such as chm:B842_11760. These are probably homologs, not this organism's own genes.

reaction | equation | compartment | EC | gene rule | PMID
rxn33736_c: Phosphoadenylyl-Sulfate Reductase (Thioredoxin) | trdrd + 3-phosphoadenylylsulfate ⇌ Adenosine 3-5-bisphosphate + Sulfite + trdox + H+ | cytosol | 1.8.4.8 | chm:B842_11760 or cuv:CUREI_10190 | -
rxn01416_c: thiosulfate:cyanide sulfurtranserase | HCN + H2S2O3 ⇌ Thiocyanate + H+ + Sulfite | cytosol | 2.8.1.1 | cuv:CUREI_02250 or cuv:CUREI_10070 or bri:FDF13_08965 or swd:Swoo_0063 | -
rxn07204_c: alkanesulfonate, reduced-FMN:oxygen oxidoreductase | Alkanesulfonate + O2 + FMNH2 ⇌ H2O + FMN + Sulfite + RCHO | cytosol | 1.14.14.5 | pam:PANA_1376 | -
rxn32796_c: Sulfite Reductase (Ferredoxin) | 6 H+ + Sulfite + 6 Reducedferredoxin ⇌ 3 H2O + H2S + 6 Oxidizedferredoxin | cytosol | 1.8.7.1 | cuv:CUREI_10195 | -
rxn33222_c: 3'-Phospho-5'-Adenylyl Sulfate 3'-Phosphohydrolase | H2O + 3-phosphoadenylylsulfate → Phosphate + APS | cytosol | 3.1.3.7 | cuv:CUREI_03600 or cuv:CUREI_07340 | -